L-tryptophan biosynthesis in Acidiphilium rubrum

Class: Amino-acid biosynthesis. Proteins placed by automatic annotation (unreviewed entries).

Sub-pathway: L-tryptophan from chorismate
Step 1 of 5: anthranilate synthase (EC 4.1.3.27). Genes: trpE (SAMN05421828_10246, A0A8G2FF84)
  chorismate + L-glutamine = anthranilate + pyruvate + L-glutamate + H(+) [RHEA:21732]
Step 2 of 5: anthranilate phosphoribosyltransferase (EC 2.4.2.18). Genes: trpD (SAMN05421828_10247, A0A8G2CHZ3)
  N-(5-phospho-beta-D-ribosyl)anthranilate + diphosphate = 5-phospho-alpha-D-ribose 1-diphosphate + anthranilate [RHEA:11768]
Step 3 of 5: phosphoribosylanthranilate isomerase (EC 5.3.1.24). Genes: trpF (SAMN05421828_11671, A0A8G2FLJ9)
  N-(5-phospho-beta-D-ribosyl)anthranilate = 1-(2-carboxyphenylamino)-1-deoxy-D-ribulose 5-phosphate [RHEA:21540]
Step 4 of 5: indole-3-glycerol-phosphate synthase (EC 4.1.1.48). Genes: trpC (SAMN05421828_10248, A0A8G2CHX8)
  1-(2-carboxyphenylamino)-1-deoxy-D-ribulose 5-phosphate + H(+) = (1S,2R)-1-C-(indol-3-yl)glycerol 3-phosphate + CO2 + H2O [RHEA:23476]
Step 5 of 5: tryptophan synthase (EC 4.2.1.20). Genes: trpA (SAMN05421828_103133, A0A8G2CIL4), trpB (SAMN05421828_103132, A0A8G2CIL7)
  (1S,2R)-1-C-(indol-3-yl)glycerol 3-phosphate + L-serine = D-glyceraldehyde 3-phosphate + L-tryptophan + H2O [RHEA:10532]
